Organism: Litoreibacter halocynthiae. Proteins placed by automatic annotation (unreviewed entries).

Other members. Genes: BDE40_0765 (A0A4R7LN70)

Pathway: osmoregulated periplasmic glucan (OPG) biosynthesis (glycan metabolism) in Litoreibacter halocynthiae.
